MapMan bin: Protein homeostasis > proteolysis > serine-type peptidase activities > chloroplast Clp-type protease complex
Species: Brachypodium distachyon
Database: MapMan bin assignment (PLAZA 5.0)
Identifier: 19.4.2.9
Parent bin: Protein homeostasis > proteolysis > serine-type peptidase activities
Child terms with annotated genes: Protein homeostasis > proteolysis > serine-type peptidase activities > chloroplast Clp-type protease complex > proteolytic core component ClpP1/3-6 (6); Protein homeostasis > proteolysis > serine-type peptidase activities > chloroplast Clp-type protease complex > non-proteolytic core component ClpR (3); Protein homeostasis > proteolysis > serine-type peptidase activities > chloroplast Clp-type protease complex > plant-specific stabilizing component ClpT (1); Protein homeostasis > proteolysis > serine-type peptidase activities > chloroplast Clp-type protease complex > chaperone component ClpC (4); Protein homeostasis > proteolysis > serine-type peptidase activities > chloroplast Clp-type protease complex > chaperone component ClpD (2); Protein homeostasis > proteolysis > serine-type peptidase activities > chloroplast Clp-type protease complex > adaptor component ClpS (1); Protein homeostasis > proteolysis > serine-type peptidase activities > chloroplast Clp-type protease complex > adaptor component ClpF (1)

Protein homeostasis > proteolysis > serine-type peptidase activities > chloroplast Clp-type protease complex > proteolytic core component ClpP1/3-6 (6):
- LOC100831676 (ATP-dependent Clp protease proteolytic subunit 5, chloroplastic)
- LOC100828490 (ATP-dependent Clp protease proteolytic subunit 3, chloroplastic)
- LOC100832682 (ATP-dependent Clp protease proteolytic subunit 6, chloroplastic)
- LOC100824309 (ATP-dependent Clp protease proteolytic subunit 4, chloroplastic)
- Bradi1g05750
- Bradi5g23857

Protein homeostasis > proteolysis > serine-type peptidase activities > chloroplast Clp-type protease complex > non-proteolytic core component ClpR (3):
LOC100841462, LOC100841936, LOC100842227

Protein homeostasis > proteolysis > serine-type peptidase activities > chloroplast Clp-type protease complex > plant-specific stabilizing component ClpT (1):
- LOC100844920 (ATP-dependent Clp protease ATP-binding subunit CLPT1, chloroplastic)

Protein homeostasis > proteolysis > serine-type peptidase activities > chloroplast Clp-type protease complex > chaperone component ClpC (4):
- LOC100825356 (chaperone protein ClpC2, chloroplastic)
- LOC100833605 (chaperone protein ClpC1, chloroplastic)
- LOC100833912 (chaperone protein ClpC1, chloroplastic)
- LOC100841761 (chaperone protein ClpC2, chloroplastic)

Protein homeostasis > proteolysis > serine-type peptidase activities > chloroplast Clp-type protease complex > chaperone component ClpD (2):
LOC100827330, LOC100840449

Protein homeostasis > proteolysis > serine-type peptidase activities > chloroplast Clp-type protease complex > adaptor component ClpS (1):
LOC100827598

Protein homeostasis > proteolysis > serine-type peptidase activities > chloroplast Clp-type protease complex > adaptor component ClpF (1):
- LOC100832648 (clp protease adapter protein ClpF, chloroplastic)
